Pathway: Nitrotoluene degradation - Methylobacterium aquaticum
KEGG pathway maqu00633
Organism: Methylobacterium aquaticum (Prokaryotes > Bacteria > Alphaproteobacteria > Methylobacterium)
Derived from the reference map by orthology, which does not show that the pathway is active here.
Class: Metabolism > Xenobiotics biodegradation and metabolism

[Reactions]
- Trinitrotoluene => 4-Hydroxylamino-2,6-dinitrotoluene. Trinitrotoluene + 2 NADPH + 2 H+ <=> 4-Hydroxylamino-2,6-dinitrotoluene + 2 NADP+ + H2O (R08014, EC 1.-.-.-). Catalysed by N-ethylmaleimide reductase: nemA (Maq22A_c05455).
- Trinitrotoluene => 4-Hydroxylamino-2,6-dinitrotoluene. Trinitrotoluene + 2 NADH + 2 H+ <=> 4-Hydroxylamino-2,6-dinitrotoluene + 2 NAD+ + H2O (R08017, EC 1.-.-.-). Catalysed by N-ethylmaleimide reductase: nemA.
- Trinitrotoluene => 2-Hydroxylamino-4,6-dinitrotoluene. Trinitrotoluene + 2 NADH + 2 H+ <=> 2-Hydroxylamino-4,6-dinitrotoluene + 2 NAD+ + H2O (R08042, EC 1.-.-.-). Catalysed by N-ethylmaleimide reductase: nemA.
